Mycolic acid biosynthesis - Granulibacter bethesdensis NIH3.1
KEGG pathway gbc00074
Organism: Granulibacter bethesdensis NIH3.1 (Prokaryotes > Bacteria > Alphaproteobacteria > Granulibacter)
Derived from the reference map by orthology, which does not show that the pathway is active here.
Class: Metabolism > Lipid metabolism

## Reactions
* Malonyl-CoA + Acyl-carrier protein => Malonyl-[acyl-carrier protein]. Malonyl-CoA + Acyl-carrier protein <=> CoA + Malonyl-[acyl-carrier protein] (R01626, EC 2.3.1.39). Catalysed by [acyl-carrier-protein] S-malonyltransferase: GbCGDNIH3_2212.
* Apo-[acyl-carrier protein] => Acyl-carrier protein. CoA + Apo-[acyl-carrier protein] <=> Adenosine 3',5'-bisphosphate + Acyl-carrier protein (R01625, EC 2.7.8.7). Catalysed by holo-[acyl-carrier protein] synthase: GbCGDNIH3_0990.

## Other genes on the map
* GbCGDNIH3_0240: Acyl carrier protein [K02078]
* GbCGDNIH3_0494: Acyl carrier protein [K02078]
* GbCGDNIH3_2209: Acyl carrier protein [K02078]
